Organism: Acer truncatum
Source: MapMan bin assignment (PLAZA 5.0)

Cuticular lipid formation (34):
Atru.chr5.508 Atru.chr11.1601 Atru.chr1.3772 Atru.chr11.1163 Atru.chr5.30 Atru.chr5.736 Atru.chr8.2214 Atru.chr13.801 Atru.chr5.26 Atru.chr5.506 Atru.chr3.3303 Atru.chr2.1564 Atru.chr3.3477 Atru.chr10.1462 Atru.chr5.25 Atru.chr3.3316 Atru.chr10.1465 Atru.chr3.3314 Atru.chr12.2330 Atru.chr5.2120 Atru.chr3.2971 Atru.chr3.3313 Atru.chr5.56 Atru.chr3.2915 Atru.chr1.3723
Atru.chr10.773 Atru.chr12.972 Atru.chr12.413 Atru.chr2.2131 Atru.chr12.1877 Atru.chr5.737 Atru.chr9.2169 Atru.chr7.476 Atru.chr5.53

Alkyl-hydrocinnamate biosynthesis (2):
Atru.chr6.1859, Atru.chr6.2603

Biosynthesis regulation (7):
Atru.chr1.2994 Atru.chr1.737 Atru.chr11.2403 Atru.chr2.2281 Atru.chr2.2326 Atru.chr7.1146 Atru.chr7.2419

Export (5):
Atru.chr11.2331, Atru.chr3.2668, Atru.chr3.2670, Atru.chr7.1277, Atru.chr9.62

Polyester biosynthesis (7):
Atru.chr2.1131, Atru.chr2.1135, Atru.chr2.1452, Atru.chr2.1526, Atru.chr2.1562, Atru.chr2.1572, Atru.chr9.1869

MapMan bin: Cell wall organisation > cutin and suberin
Identifier: 21.9
Parent bin: Cell wall organisation
Child terms with annotated genes: Cell wall organisation > cutin and suberin > cuticular lipid formation (34); Cell wall organisation > cutin and suberin > alkyl-hydrocinnamate biosynthesis (2); Cell wall organisation > cutin and suberin > biosynthesis regulation (7); Cell wall organisation > cutin and suberin > export (5); Cell wall organisation > cutin and suberin > cutin polyester biosynthesis (7)
